Sulfur relay system - Phaeodactylum tricornutum
KEGG pathway pti04122
Organism: Phaeodactylum tricornutum (Eukaryotes > Protists > Stramenopiles > Diatoms)
Derived from the reference map by orthology, which does not show that the pathway is active here.
Class: Genetic Information Processing > Folding, sorting and degradation

[Interactions and regulation (reference wiring, genes placed by orthology)]
* CsdB/IscS activates PHATRDRAFT_17215 [TST]/PHATRDRAFT_46031 [TST]/PHATRDRAFT_46040 [TST].
* PHATRDRAFT_17215 [TST]/PHATRDRAFT_46031 [TST]/PHATRDRAFT_46040 [TST] activates PHATRDRAFT_34373 [MOCS3].
* CsdB/IscS activates PHATRDRAFT_34373 [MOCS3].
* PHATRDRAFT_9137 [MOCS2B] binds PHATRDRAFT_34373 [MOCS3].

[Genes]
* CsdB (PHATRDRAFT_2966): selenocysteine lyase [K04487; EC 2.8.1.7]
* IscS (PHATRDRAFT_34119): precursor of desulfurase cysteine desulfurase IscS [K04487; EC 2.8.1.7]
* PHATRDRAFT_17215: hypothetical protein [K01011; EC 2.8.1.1, 2.8.1.2]
* PHATRDRAFT_46031: hypothetical protein [K01011; EC 2.8.1.1, 2.8.1.2]
* PHATRDRAFT_46040: hypothetical protein [K01011; EC 2.8.1.1, 2.8.1.2]
* PHATRDRAFT_34373: hypothetical protein [K11996; EC 2.7.7.80, 2.8.1.11]
* PHATRDRAFT_9137: hypothetical protein [K03635; EC 2.8.1.12]
* PHATRDRAFT_15625: hypothetical protein [K03639; EC 4.1.99.22]
